A KEGG organism pathway
Organism: Marinimicrobium sp. C6131 (Prokaryotes > Bacteria > other Gammaproteobacteria > Marinimicrobium)
Derived from the reference map by orthology, which does not show that the pathway is active here.

## Interactions and regulation (reference wiring, genes placed by orthology)
* OOT55_04105 [cheA] activates cheY, OOT55_04110 [cheB] and OOT55_05945 [cheV]/OOT55_06485 [cheV]/OOT55_13330 [cheV] by phosphorylation.
* OOT55_04110 [cheB] activates and inhibits OOT55_01000 [mcp] group (OOT55_01000 [mcp], OOT55_09790 [mcp], OOT55_12385 [mcp], OOT55_14955 [mcp]) and OOT55_06535 [aer] by demethylation.
* OOT55_06535 [aer] activates the complex of OOT55_04130 [cheW]/OOT55_04135 [cheW] + OOT55_04105 [cheA].
* OOT55_01000 [mcp] group activates the complex of OOT55_04130 [cheW]/OOT55_04135 [cheW] + OOT55_04105 [cheA].
* cheY acts indirectly on the complex of fliN + fliM + fliG.
* The complex of fliN + fliM + fliG acts indirectly on the complex of pomA/OOT55_04115 [motA] + motD/OOT55_10095 [motB].
* OOT55_06480 [cheR] activates and inhibits OOT55_01000 [mcp] group and OOT55_06535 [aer] by methylation.
* OOT55_04100 [cheZ] inhibits cheY by dephosphorylation.
* fliN inhibits cheY by dephosphorylation.

## Genes
* OOT55_01000: methyl-accepting chemotaxis protein [K03406]
* OOT55_09790: methyl-accepting chemotaxis protein [K03406]
* OOT55_12385: methyl-accepting chemotaxis protein [K03406]
* OOT55_14955: methyl-accepting chemotaxis protein [K03406]
* OOT55_06535: methyl-accepting chemotaxis protein [K03776]
* OOT55_04105: chemotaxis protein CheA [K03407; EC 2.7.13.3]
* OOT55_04130: chemotaxis protein CheW [K03408]
* OOT55_04135: chemotaxis protein CheW [K03408]
* cheY (OOT55_04095): chemotaxis response regulator CheY [K03413]
* OOT55_04100: protein phosphatase CheZ [K03414]
* OOT55_04110: chemotaxis response regulator protein-glutamate methylesterase [K03412; EC 3.1.1.61, 3.5.1.44]
* OOT55_05945: chemotaxis protein [K03415]
* OOT55_06485: chemotaxis protein CheV [K03415]
* OOT55_13330: chemotaxis protein [K03415]
* OOT55_06480: protein-glutamate O-methyltransferase CheR [K00575; EC 2.1.1.80]
* fliG (OOT55_03995): flagellar motor switch protein FliG [K02410]
* fliM (OOT55_04040): flagellar motor switch protein FliM [K02416]
* fliN (OOT55_04045): flagellar motor switch protein FliN [K02417]
* OOT55_04115: flagellar motor protein [K02556]
* pomA (OOT55_10100): flagellar motor protein PomA [K02556]
* motD (OOT55_04120): flagellar motor protein MotD [K02557]
* OOT55_10095: MotB family protein [K02557]

The pathway described above: Bacterial chemotaxis - Marinimicrobium sp. C6131
KEGG pathway mke02030
Class: Cellular Processes > Cell motility
